Pathway: beta-Lactam resistance - Prodigiosinella confusarubida ATCC 39006
KEGG pathway serq01501
Organism: Prodigiosinella confusarubida ATCC 39006 (Prokaryotes > Bacteria > Enterobacteria > Prodigiosinella)
The steps and any description are KEGG's general ones. This genome's genes are matched to them by orthology.
Class: Human Diseases > Drug resistance: antimicrobial

The beta-lactam antibiotics are the most widely used group of antibiotics, which exert their effect by interfering with the structural crosslinking of peptidoglycans in bacterial cell walls. Over the past decades, a rapid increase in the number of beta-lactam-resistant clinical isolates is observed. Bacterial resistance to beta-lactam antibiotics can be achieved by any of the following strategies: producing inactivating enzymes called beta-lactamases, altering the beta-lactam targets of penicillin-binding proteins (PBPs), reducing transport of beta-lactams into the periplasmic space via changes in porins, and using the mechanisms for exclusion of beta-lactams by way of efflux pumps. Resistance may result from intrinsic properties of organisms, through gene mutations, and through plasmid- and transposon-specified genes.

Interactions and regulation (reference wiring, genes placed by orthology):
* Key: -> activation, -| inhibition, => induced expression, =| repressed expression, --- binding, -+- dissociation, ..> indirect effect, -/- lost interaction, ... state change.
* CWC46_11980 [ompF]/CWC46_11985 [ompF] -> beta-Lactam antibiotics
* beta-Lactam antibiotics -| CWC46_00610 [mrcA]; CWC46_18375 [mrdA]; CWC46_06130 [ftsI]; the complex of CWC46_10770 [acrB] group (CWC46_10770 [acrB], CWC46_18855 [acrB], CWC46_02720 [acrB], CWC46_17800 [adeB]) + CWC46_10765 [acrA] group (CWC46_10765 [acrA], CWC46_18850 [acrA], CWC46_02715 [acrA], CWC46_08265 [acrA], CWC46_17805 [adeA]) + CWC46_00305 [tolC] group (CWC46_00305 [tolC], CWC46_05505 [tolC], CWC46_10775 [oprM], CWC46_02725 [oprM], CWC46_17460 [oprM])
* beta-Lactam antibiotics -> CWC46_18975 [ampG]; oppD group (oppD, CWC46_09380 [oppA], CWC46_13940 [oppA], CWC46_12475 [oppA], CWC46_13935 [oppB], CWC46_13930 [oppC], CWC46_13920 [oppF]) (indirect effect)
* oppD group -> CWC46_11845 [nagZ] (indirect effect)
* CWC46_18975 [ampG] -> CWC46_11845 [nagZ] (indirect effect)
* CWC46_17780 [adeS] -> CWC46_17805 [adeA]; CWC46_17800 [adeB] (indirect effect)
* CWC46_17785 [adeR] -> CWC46_17805 [adeA]; CWC46_17800 [adeB] (indirect effect)

Genes:
* CWC46_11980: porin [K09476]
* CWC46_11985: porin [K09476]
* CWC46_18975: muropeptide transporter AmpG [K08218]
* CWC46_11845: beta-N-acetylhexosaminidase [K01207; EC 3.2.1.52]
* CWC46_09380: oligopeptide ABC transporter substrate-binding protein OppA [K15580]
* CWC46_13940: oligopeptide ABC transporter substrate-binding protein OppA [K15580]
* CWC46_12475: oligopeptide ABC transporter substrate-binding protein OppA [K15580]
* CWC46_13935: oligopeptide ABC transporter permease OppB [K15581]
* CWC46_13930: oligopeptide ABC transporter permease OppC [K15582]
* oppD (CWC46_13925): oligopeptide ABC transporter ATP-binding protein OppD [K15583]
* CWC46_13920: oligopeptide ABC transporter ATP-binding protein OppF [K10823]
* CWC46_10765: efflux RND transporter periplasmic adaptor subunit [K03585]
* CWC46_18850: MexE family multidrug efflux RND transporter periplasmic adaptor subunit [K03585]
* CWC46_02715: efflux RND transporter periplasmic adaptor subunit [K03585]
* CWC46_08265: efflux RND transporter periplasmic adaptor subunit [K03585]
* CWC46_10770: multidrug efflux RND transporter permease subunit [K18138]
* CWC46_18855: multidrug efflux RND transporter permease subunit [K18138]
* CWC46_02720: multidrug efflux RND transporter permease subunit [K18138]
* CWC46_10775: transporter [K18139]
* CWC46_02725: RND transporter [K18139]
* CWC46_17460: multidrug transporter [K18139]
* CWC46_17780: two-component sensor histidine kinase [K18143; EC 2.7.13.3]
* CWC46_17785: DNA-binding response regulator [K18144]
* CWC46_17805: MexC family multidrug efflux RND transporter periplasmic adaptor subunit [K18145]
* CWC46_17800: multidrug efflux RND transporter permease subunit [K18146]
* CWC46_00305: outer membrane channel protein TolC [K12340]
* CWC46_05505: hypothetical protein [K12340]
* CWC46_00610: carboxypeptidase/penicillin-binding protein 1A [K05366; EC 2.4.99.28, 3.4.16.4]
* CWC46_18375: penicillin-binding protein 2 [K05515; EC 3.4.16.4]
* CWC46_06130: peptidoglycan glycosyltransferase FtsI [K03587; EC 3.4.16.4]

Modules complete in this genome:
* Multidrug resistance, efflux pump AdeABC (M00649)
